A KEGG organism pathway
Organism: Mycolicibacterium poriferae (Prokaryotes > Bacteria > Actinomycetota > Mycolicibacterium)
Projected from a reference pathway through KEGG orthologs, so not all of it need apply to this organism.

Reactions
- Urea => CO2. Urea + H2O <=> CO2 + 2 Ammonia (R00131, EC 3.5.1.5). Catalysed by urease subunit alpha: ureC (MPOR_33790), ureC1 (MPOR_51800); urease subunit beta: ureB (MPOR_33780); urease subunit gamma: ureA (MPOR_33770); urease subunit gamma/beta: ureAB (MPOR_51790).
- Urea-1-carboxylate => CO2. Urea-1-carboxylate + H2O <=> 2 CO2 + 2 Ammonia (R00005, EC 3.5.1.54). Catalysed by allophanate hydrolase: MPOR_34100, MPOR_42040.
- Urea => HCO3-. Urea + 2 H2O <=> HCO3- + 2 Ammonia (R13420, EC 3.5.1.5). Catalysed by urease subunit alpha: ureC, ureC1; urease subunit beta: ureB; urease subunit gamma: ureA; urease subunit gamma/beta: ureAB.

Name of this pathway: Atrazine degradation - Mycolicibacterium poriferae
KEGG pathway mpof00791
Class: Metabolism > Xenobiotics biodegradation and metabolism
